Heme O biosynthesis in Jejuibacter calystegiae

Class: Porphyrin-containing compound metabolism. Proteins placed by automatic annotation (unreviewed entries).

Sub-pathway: heme O from protoheme
Step 1 of 1: heme o synthase (EC 2.5.1.141). Genes: cyoE (FEM41_10950, A0A4P8YK23)
  heme b + (2E,6E)-farnesyl diphosphate + H2O = Fe(II)-heme o + diphosphate [RHEA:28070]
